Gut microbiome atlas model msp_0507: Biotin metabolism
Organism: unclassified Lachnospiraceae (metagenomic species pangenome msp_0507)
4 reactions.
The model file names no subsystems; reactions are grouped by the subsystem or pathway that their identifiers have in BiGG, VMH, KEGG or MetaCyc, so a group may be only a fragment of its pathway.

1. Biotin:CoA ligase (AMP-forming), EC 6.2.1.11, 6.3.4.9, 6.3.4.10, 6.3.4.11, 6.3.4.15
   PPi + Biotinyl-5-AMP => ATP + H+ + BIOT  (cytosol)

2. 7,8-Diaminononanoate:carbon-dioxide cyclo-ligase, EC 6.3.3.3
   ATP + CO2 + 7-8-Diaminononanoate => ADP + Phosphate + 3 H+ + Dethiobiotin  (cytosol)

3. S-Adenosyl-L-methionine:8-amino-7-oxononanoate aminotransferase, EC 2.6.1.62
   7-8-Diaminononanoate + S-Adenosyl-4-methylthio-2-oxobutanoate => S-Adenosyl-L-methionine + 8-Amino-7-oxononanoate  (cytosol)

4. Biotinyl-5'-AMP:apo-[carboxylase] ligase (AMP-forming), EC 6.3.4.9, 6.3.4.10, 6.3.4.11, 6.3.4.15
   Biotinyl-5-AMP + Apo-[carboxylase] => AMP + Holo-[carboxylase]  (cytosol)